Organism: Chamaesiphon polymorphus CCALA 037. Proteins placed by automatic annotation (unreviewed entries).

Sub-pathway: CO(2) and NH(3) from urea (urease route)
Step 1 of 1: urease (EC 3.5.1.5). Genes: ureC (C7B77_21245, A0A2T1G3D7), ureB (C7B77_10080, A0A2T1GH20)
  urea + 2 H2O + H(+) = hydrogencarbonate + 2 NH4(+) [RHEA:20557]

Pathway: urea degradation (nitrogen metabolism) in Chamaesiphon polymorphus CCALA 037.
